Gut microbiome atlas model msp_1013: Lysine biosynthesis
Organism: unclassified Ruminococcaceae (metagenomic species pangenome msp_1013)
13 reactions.
The model file names no subsystems; reactions are grouped by the subsystem or pathway that their identifiers have in BiGG, VMH, KEGG or MetaCyc, so a group may be only a fragment of its pathway.

- 2-Oxoglutarate + L-2-Aminoadipate <=> L-Glutamate + 2-Oxoadipate in the cytosol. L-2-Aminoadipate:2-oxoglutarate aminotransferase (EC 2.6.1.39), no gene assigned.
- 2-Oxoglutarate + N-acetyl-LL-2,6-diaminopimelate <=> L-Glutamate + L-2-Acetamido-6-oxopimelate in the cytosol. Acetyl-L,L-diaminopimelate aminotransferase (EC 2.6.1.-), no gene assigned.
- 2-Oxoglutarate + N-Succinyl-L-2,6-diaminopimelate <=> L-Glutamate + N-Succinyl-L-2-amino-6-oxopimelate in the cytosol. N-Succinyl-L-2,6-diaminoheptanedioate:2-ocoglytarate (EC 2.6.1.17), no gene assigned.
- H2O + Acetyl-CoA + tetrahydrodipicolinate <=> CoA + L-2-Acetamido-6-oxopimelate in the cytosol. Acetyl-CoA:L-2,3,4,5-tetrahydrodipicolinate N2-acetyltransferase (EC 2.3.1.89), no gene assigned.
- H2O + N-acetyl-LL-2,6-diaminopimelate => Acetate + LL-2,6-Diaminopimelate in the cytosol. N6-Acetyl-LL-2,6-diaminoheptanedioate amidohydrolase (EC 3.5.1.47), no gene assigned.
- H2O + N-Succinyl-L-2,6-diaminopimelate <=> Succinate + LL-2,6-Diaminopimelate in the cytosol. N-Succinyl-LL-2,6-diaminoheptanedioate amidohydrolase (EC 3.5.1.18), no gene assigned.
- LL-2,6-Diaminopimelate <=> meso-2,6-Diaminopimelate in the cytosol. LL-2,6-Diaminoheptanedioate 2-epimerase (EC 5.1.1.7), no gene assigned.
- H+ + meso-2,6-Diaminopimelate => CO2 + L-Lysine in the cytosol. meso-2,6-Diaminoheptanedioate carboxy-lyase (EC 4.1.1.20), no gene assigned.
- ATP + meso-2,6-Diaminopimelate + UDP-N-acetylmuramoyl-L-alanyl-D-glutamate => ADP + Phosphate + H+ + UDP-N-acetylmuramoyl-L-alanyl-D-gamma-glutamyl-meso-2-6-diaminopimelate in the cytosol. UDP-N-acetylmuramoyl-L-alanyl-D-glutamate:meso-2,6- (EC 6.3.2.13), no gene assigned.
- ATP + Ala-Ala + UDP-N-acetylmuramoyl-L-alanyl-D-gamma-glutamyl-meso-2-6-diaminopimelate => ADP + Phosphate + H+ + UDP-N-acetylmuramoyl-L-alanyl-D-glutamyl-6-carboxy-L-lysyl-D-alanyl- D-alanine in the cytosol. UDP-N-acetylmuramoyl-L-alanyl-D-glutamyl-meso-2,6- (EC 6.3.2.10, 6.3.2.15), no gene assigned.
- 2-Oxoglutarate + LL-2,6-Diaminopimelate => H2O + L-Glutamate + H+ + tetrahydrodipicolinate in the cytosol. LL-2,6-diaminoheptanedioate:2-oxoglutarate aminotransferase (EC 2.6.1.83), no gene assigned.
- NAD + tetrahydrodipicolinate <=> NADH + H+ + Dihydrodipicolinate in the cytosol. 2,3,4,5-Tetrahydrodipicolinate:NAD+ oxidoreductase (EC 1.3.1.26), no gene assigned.
- NADP + tetrahydrodipicolinate <=> NADPH + H+ + Dihydrodipicolinate in the cytosol. 2,3,4,5-Tetrahydrodipicolinate:NADP+ oxidoreductase (EC 1.3.1.26), no gene assigned.